Fatty acid beta-oxidation in Desulfobotulus alkaliphilus

Class: Lipid metabolism. Proteins placed by automatic annotation (unreviewed entries).

Member: 3-hydroxyacyl-CoA dehydrogenase (EC 1.1.1.35). Genes: LZ24_00483 (A0A562S668)
  a (3S)-3-hydroxyacyl-CoA + NAD(+) = a 3-oxoacyl-CoA + NADH + H(+) [RHEA:22432]
Other members. Genes: LZ24_01071 (A0A562RYG4)
